One subsystem of EMBL GEMs Streptococcus ovis DSM 16829, a genome-scale metabolic model of Streptococcus ovis DSM 16829: 9 reactions and 14 genes.
The model file names no subsystems; reactions are grouped by the subsystem or pathway that their identifiers have in BiGG, VMH, KEGG or MetaCyc, so a group may be only a fragment of its pathway.

- Acetate + ATP <-> Acetyl phosphate + ADP in the cytosol. Acetate kinase (EC 2.7.2.15), encoded by WP_018379145.1.
- Acetyl-CoA + Phosphate <-> Acetyl phosphate + CoA in the cytosol. Phosphotransacetylase (EC 2.3.1.8), encoded by WP_018378748.1 or WP_018378804.1.
- L-Lactate <-> D-Lactate in the cytosol. Lactate racemase (EC 5.1.2.1), no gene assigned.
- Reduced glutathione + D-Lactaldehyde + NAD+ <-> H+ + (R)-S-Lactoylglutathione + NADH in the cytosol. D-Lactaldehyde NAD+ oxidoreductase (glutathione-formylating), no gene assigned.
- CoA + Pyruvate -> Acetyl-CoA + Formate in the cytosol. Pyruvate formate lyase (EC 2.3.1.54), encoded by WP_018379238.1 or (WP_018378035.1 and WP_018378036.1) or (WP_018378580.1 and WP_018379238.1) or (WP_018378886.1 and WP_018378892.1).
- Acetaldehyde + CoA + NAD+ <-> Acetyl-CoA + H+ + NADH in the cytosol. Acetaldehyde dehydrogenase (acetylating) (EC 1.2.1.10), encoded by WP_018377446.1 or WP_018378045.1.
- H+ + H2O + 1.5 O2 + Phosphate + Pyruvate -> Acetyl phosphate + CO2 + 2 Hydrogen peroxide in the cytosol. Pyruvate Oxidase (2), encoded by WP_018377530.1.
- Acetaldehyde + H+ + NADH -> Ethanol + NAD+ in the cytosol. Alcohol dehydrogenase  reverse rxn  acetaldehyde   ethanol (EC 1.1.1.71), encoded by WP_018377311.1.
- Ethanol + NAD+ <-> Acetaldehyde + H+ + NADH in the cytosol. Alcohol dehydrogenase (ethanol) (EC 1.1.1.71), encoded by WP_018377311.1 or WP_018378039.1.

Genes: WP_018377446.1, WP_018378045.1, WP_018379145.1, WP_018377311.1, WP_018378039.1, WP_018379238.1, WP_018378035.1, WP_018378036.1, WP_018378580.1, WP_018378886.1, WP_018378892.1, WP_018377530.1, WP_018378748.1, WP_018378804.1

Subsystem: Pyruvate metabolism